pentose phosphate pathway (oxidative branch) I

Organism: Rhodobacter sphaeroides 2.4.1
Source: GCF_000012905Cyc 28.1 (computationally predicted pathway/genome database)

Identifier: OXIDATIVEPENT-PWY
Pathway class: Pentose Phosphate Pathways
Part of: pentose phosphate pathway
Linked pathways: D-ribulose 5-phosphate -> pentose phosphate pathway (non-oxidative branch)
Evidence: computational

Reaction steps:
1. D-glucopyranose 6-phosphate + NADP+ => 6-phospho D-glucono-1,5-lactone + NADPH + H+ (EC 1.1.1.49; GLU6PDEHYDROG-RXN)
   enzyme: glucose-6-phosphate 1-dehydrogenase, encoded by zwf (RSP_2734)
2. 6-phospho D-glucono-1,5-lactone + H2O => H+ + D-gluconate 6-phosphate (EC 3.1.1.31; 6PGLUCONOLACT-RXN)
   enzyme: 6-phosphogluconolactonase, encoded by pgl (RSP_2735)
3. D-gluconate 6-phosphate + NADP+ => D-ribulose 5-phosphate + CO2 + NADPH (EC 1.1.1.44; RXN-9952)
   no enzyme is linked to this step in the database

Genes (2): zwf, pgl
